Organism: Nocardiopsis metallicus. Proteins placed by automatic annotation (unreviewed entries).

Member: glycerol-3-phosphate dehydrogenase [NAD(P)(+)] (EC 1.1.1.94); glycerol-3-phosphate dehydrogenase (NAD(+)) (EC 1.1.1.8). Genes: gpsA (HNR07_006440, A0A840WIM2)
  sn-glycerol 3-phosphate + NAD(+) = dihydroxyacetone phosphate + NADH + H(+) [RHEA:11092]
  sn-glycerol 3-phosphate + NADP(+) = dihydroxyacetone phosphate + NADPH + H(+) [RHEA:11096]

Pathway: glycerophospholipid metabolism (membrane lipid metabolism) in Nocardiopsis metallicus.
